Organism: Bifidobacterium stellenboschense. Proteins placed by automatic annotation (unreviewed entries).

Sub-pathway: ppGpp from GTP
Step 1 of 2: GTP diphosphokinase (EC 2.7.6.5). Genes: BSTEL_1286 (A0A087DGG6)
  GTP + ATP = guanosine 3'-diphosphate 5'-triphosphate + AMP [RHEA:22088]

Pathway: ppGpp biosynthesis (purine metabolism) in Bifidobacterium stellenboschense.
